Paenibacillus polymyxa CF05

Carbohydrate-active enzymes of this genome, by CAZy family (locus or protein name [GenBank protein]).
Taxonomy ID: 1406
Lineage: cellular organisms; Bacteria; Bacillati; Bacillota; Bacilli; Caryophanales; Paenibacillaceae; Paenibacillus
Glycoside Hydrolases (GH) in 131 proteins; GlycosylTransferases (GT) in 65 proteins; Polysaccharide Lyases (PL) in 11 proteins; Carbohydrate Esterases (CE) in 20 proteins; Carbohydrate-Binding Modules (CBM) in 44 proteins

GH1 (11): LK13_05260 [AIY08039.1]; LK13_21095 [AIY10885.1]; LK13_08730 [AIY08662.1]; LK13_06750 [AIY11608.1]; LK13_06840 [AIY08312.1]; LK13_07305 [AIY08401.1]; LK13_08000 [AIY08536.1]; LK13_23955 [AIY11427.1]; LK13_12060 [AIY11645.1]; LK13_00320 [AIY07109.1]; LK13_09460 [AIY11624.1]
GH2 (4): LK13_14135 [AIY09646.1]; LK13_21810 [AIY11018.1]; LK13_00365 [AIY07117.1]; LK13_16155 [AIY09981.1]
GH3 (6): LK13_05120 [AIY08013.1]; LK13_00035 [AIY07060.1]; LK13_17675 [AIY10251.1]; LK13_18450 [AIY10392.1]; LK13_14550 [AIY09727.1]; LK13_00195 (fragment) [AIY11553.1]
GH3+CBM6 (1): LK13_11320 [AIY09128.1]
GH4 (3): LK13_18130 [AIY10333.1]; LK13_06955 [AIY08334.1]; LK13_17945 [AIY10300.1]
GH5 (2): LK13_16140 [AIY09978.1]; LK13_05715 [AIY08118.1]
GH5+CBM3 (1): LK13_05895 [AIY08152.1]
GH5+CBM46 (1): LK13_12800 [AIY09407.1]
GH5+CBM59 (1): LK13_24440 [AIY11516.1]
GH6+CBM3 (1): LK13_18135 [AIY10334.1]
GH10 (1): LK13_12585 [AIY09368.1]
GH11 (1): LK13_09205 [AIY08752.1]
GH13 (5): LK13_24370 [AIY11502.1]; LK13_00400 [AIY07123.1]; LK13_15150 [AIY09814.1]; LK13_11790 [AIY09216.1]; LK13_16220 [AIY09991.1]
GH14+CBM25+CBM25+GH13 (1): LK13_11960 [AIY11643.1]
GH16 (1): LK13_00015 [AIY07056.1]
GH18 (3): LK13_15030 [AIY09791.1]; LK13_08310 [AIY08580.1]; LK13_20515 [AIY10777.1]
GH23 (2): LK13_04085 [AIY07817.1]; LK13_20975 [AIY10863.1]
GH25 (2): LK13_03725 [AIY07750.1]; LK13_18610 [AIY10423.1]
GH26 (3): LK13_16435 [AIY10031.1]; LK13_18835 [AIY10466.1]; LK13_03675 [AIY07740.1]
GH27 (1): LK13_23890 [AIY11416.1]
GH28 (1): LK13_03755 [AIY07756.1]
GH30 (2): LK13_16310 [AIY10009.1]; LK13_17680 [AIY10252.1]
GH31 (1): LK13_21890 [AIY11032.1]
GH32 (7): LK13_16590 [AIY10059.1]; LK13_00155 [AIY07082.1]; LK13_18075 [AIY10322.1]; LK13_14425 [AIY09702.1]; LK13_00115 [AIY07074.1]; LK13_00160 [AIY07083.1]; LK13_09180 [AIY11621.1]
GH32+CBM66+CBM66+CBM38+GH32+CBM66 (1): LK13_09545 [AIY11626.1]
GH35 (1): LK13_16135 [AIY09977.1]
GH36 (4): LK13_15860 [AIY09928.1]; LK13_24335 [AIY11495.1]; LK13_16715 [AIY10081.1]; LK13_00590 [AIY07153.1]
GH38 (2): LK13_05115 [AIY08012.1]; LK13_05100 (fragment) [AIY11590.1]
GH42 (4): LK13_16405 [AIY10025.1]; LK13_00475 [AIY07136.1]; LK13_22055 [AIY11064.1]; LK13_03475 [AIY07701.1]
GH43 (7): LK13_21730 [AIY11003.1]; LK13_21735 [AIY11004.1]; LK13_14475 [AIY09712.1]; LK13_11765 [AIY09211.1]; LK13_12050 [AIY09266.1]; LK13_17205 [AIY10168.1]; LK13_00025 [AIY07058.1]
GH43+CBM13 (1): LK13_20500 [AIY10774.1]
GH43+CBM6+CBM36 (1): LK13_00010 [AIY07055.1]
GH43+CBM91 (2): LK13_03740 [AIY07753.1]; LK13_00515 [AIY07143.1]
GH44+CBM35+GH26+CBM3 (1): LK13_10290 [AIY08935.1]
GH46 (1): LK13_05450 [AIY11595.1]
GH48+CBM3 (1): LK13_24205 [AIY11473.1]
GH51 (3): LK13_14070 [AIY09633.1]; LK13_02915 [AIY07595.1]; LK13_14575 [AIY09731.1]
GH52 (1): LK13_11950 [AIY09248.1]
GH53 (1): LK13_03470 [AIY07700.1]
GH65 (1): LK13_14215 [AIY09662.1]
GH67 (1): LK13_11955 [AIY09249.1]
GH68 (1): LK13_16585 [AIY10058.1]
GH74+CBM3 (1): LK13_01035 [AIY07236.1]
GH78 (1): LK13_05195 [AIY08027.1]
GH81+CBM56 (1): LK13_09035 [AIY08720.1]
GH84 (1): LK13_14680 [AIY09750.1]
GH85 (1): LK13_05150 [AIY08018.1]
GH88 (2): LK13_23390 [AIY11324.1]; LK13_00510 [AIY07142.1]
GH94 (2): LK13_24185 [AIY11469.1]; LK13_14545 [AIY09726.1]
GH95 (1): LK13_08735 [AIY08663.1]
GH105 (3): LK13_12015 [AIY09259.1]; LK13_17400 [AIY10201.1]; LK13_16860 [AIY11677.1]
GH106 (1): LK13_00050 [AIY07063.1]
GH112 (1): LK13_17405 [AIY10202.1]
GH115 (1): LK13_24545 [AIY11532.1]
GH125 (1): LK13_05110 [AIY08011.1]
GH127 (1): LK13_14085 [AIY09636.1]
GH130 (2): LK13_11735 [AIY09206.1]; LK13_11710 [AIY09201.1]
GH140 (2): LK13_08045 [AIY08545.1]; LK13_07270 [AIY08395.1]
GH146 (1): LK13_14115 [AIY09642.1]
GH161 (1): LK13_06745 [AIY08296.1]
GT1 (2): LK13_09175 [AIY08747.1]; LK13_09125 [AIY08737.1]
GT2 (26): LK13_07250 [AIY08391.1]; LK13_10365 [AIY08950.1]; LK13_07420 [AIY08424.1]; LK13_01455 [AIY07319.1]; LK13_10125 [AIY08903.1]; LK13_20755 [AIY10821.1]; LK13_07430 [AIY08426.1]; LK13_06895 [AIY08323.1]; LK13_10360 [AIY08949.1]; LK13_07255 [AIY08392.1]; LK13_08810 [AIY08678.1]; LK13_10220 [AIY08922.1]; LK13_08805 [AIY08677.1]; LK13_07435 [AIY08427.1]; LK13_07360 [AIY08412.1]; LK13_06910 [AIY08325.1]; LK13_18805 [AIY10460.1]; LK13_10505 [AIY08972.1]; LK13_10130 (fragment) [AIY08904.1]; LK13_07035 [AIY08349.1]; LK13_07440 [AIY08428.1]; LK13_14030 [AIY09625.1]; LK13_14610 [AIY09738.1]; LK13_20000 [AIY10678.1]; LK13_18780 [AIY10456.1]; LK13_07355 [AIY08411.1]
GT2+GT2 (1): LK13_10170 [AIY08912.1]
GT4 (15): LK13_21565 [AIY10973.1]; LK13_18810 [AIY10461.1]; LK13_02105 [AIY07440.1]; LK13_18820 [AIY10463.1]; LK13_07470 [AIY08434.1]; LK13_07385 [AIY08417.1]; LK13_21830 [AIY11022.1]; LK13_18815 [AIY10462.1]; LK13_06900 [AIY08324.1]; LK13_18895 [AIY10478.1]; LK13_07335 [AIY08407.1]; LK13_18890 [AIY10477.1]; LK13_23845 [AIY11407.1]; LK13_07260 [AIY08393.1]; LK13_10500 [AIY11631.1]
GT5 (1): LK13_01145 [AIY07258.1]
GT26 (3): LK13_10655 [AIY11634.1]; LK13_18900 [AIY10479.1]; LK13_18790 [AIY10458.1]
GT28 (5): LK13_03940 [AIY07789.1]; LK13_15700 [AIY09896.1]; LK13_19990 [AIY11709.1]; LK13_15970 [AIY09949.1]; LK13_09225 [AIY08756.1]
GT35 (1): LK13_23205 [AIY11288.1]
GT51 (4): LK13_02980 [AIY07608.1]; LK13_13595 [AIY09555.1]; LK13_01610 [AIY07344.1]; LK13_03250 [AIY07658.1]
GT119 (3): LK13_03945 [AIY07790.1]; LK13_03195 [AIY07647.1]; LK13_10835 [AIY09033.1]
GT121 (1): LK13_18785 [AIY10457.1]
GTnc (1): LK13_10165 [AIY08911.1]
GTnc+GT2 (1): LK13_20760 [AIY10822.1]
PL1 (2): LK13_05765 [AIY08126.1]; LK13_20100 [AIY10696.1]
PL1+CBM108+CE8 (1): LK13_09130 [AIY08738.1]
PL3 (1): LK13_17560 [AIY10231.1]
PL9 (2): LK13_00485 [AIY07138.1]; LK13_12005 [AIY09257.1]
PL10 (1): LK13_20885 [AIY10846.1]
PL11 (2): LK13_18045 [AIY10316.1]; LK13_17715 [AIY11691.1]
PL33 (1): LK13_23380 [AIY11322.1]
CE2 (1): LK13_07065 [AIY08355.1]
CE4 (9): LK13_09710 [AIY08827.1]; LK13_01115 [AIY07252.1]; LK13_21245 [AIY10912.1]; LK13_22605 [AIY11171.1]; LK13_08055 [AIY08547.1]; LK13_19125 [AIY10522.1]; LK13_12020 [AIY09260.1]; LK13_06170 [AIY08202.1]; LK13_15160 [AIY09816.1]
CE4+CBM36 (1): LK13_24430 [AIY11514.1]
CE7 (2): LK13_05880 [AIY08149.1]; LK13_11705 [AIY09200.1]
CE8 (1): LK13_03745 [AIY07754.1]
CE9 (1): LK13_07195 [AIY08381.1]
CE12 (3): LK13_16855 [AIY10108.1]; LK13_19880 [AIY11708.1]; LK13_03785 [AIY07762.1]
CE14 (1): LK13_02110 [AIY07441.1]
CBM13 (1): LK13_24595 [AIY11542.1]
CBM16 (1): LK13_05590 [AIY08095.1]
CBM22+CBM22+GH10 (1): LK13_11835 [AIY09225.1]
CBM26+GH13 (1): LK13_01880 [AIY07396.1]
CBM32 (1): LK13_16265 [AIY10000.1]
CBM32+CBM13+GH5 (1): LK13_00505 [AIY07141.1]
CBM34+GH13 (1): LK13_15190 [AIY09821.1]
CBM35+CBM35+GH26 (1): LK13_15890 [AIY09934.1]
CBM38+CBM38+GH32+CBM38 (1): LK13_00165 [AIY07084.1]
CBM42 (1): LK13_16455 [AIY10035.1]
CBM48+GH13 (1): LK13_01150 [AIY07259.1]
CBM48+GH13+CBM41 (1): LK13_06025 [AIY08176.1]
CBM50 (5): LK13_18510 [AIY10403.1]; LK13_18565 [AIY10414.1]; LK13_12840 [AIY09415.1]; LK13_01120 [AIY07253.1]; LK13_10560 [AIY08982.1]
CBM50+CBM50 (2): LK13_06510 [AIY08253.1]; LK13_21280 [AIY10919.1]
CBM63 (1): LK13_04530 [AIY07904.1]
CBM66+CBM66+GH32+CBM66 (1): LK13_18080 [AIY10323.1]
CBM66+PL1 (1): LK13_14175 [AIY09654.1]